Cobalamin transport and metabolism - Streptomyces scabiei
KEGG pathway scb04980
Organism: Streptomyces scabiei (Prokaryotes > Bacteria > Actinomycetota > Streptomyces)
Projected from a reference pathway through KEGG orthologs, so not all of it need apply to this organism.
Class: Organismal Systems > Digestive system

Interactions and regulation (reference wiring, genes placed by orthology)
- SCAB_28681 [MMAB] activates Cob(II)alamin by binding.
- Cobamide coenzyme activates mutA/mutB.
- Cobamide coenzyme binds SCAB_23051 [MMAA]/SCAB_28471 [MMAA].
- SCAB_23051 [MMAA]/SCAB_28471 [MMAA] binds mutA/mutB.

Genes
- SCAB_28681: putative cobalamin adenosyltransferase [K00798; EC 2.5.1.17]
- SCAB_23051: Putative ArgK-like transport regulator kinase [K07588; EC 3.6.5.-]
- SCAB_28471: Putative ArgK-like transport regulator kinase [K07588; EC 3.6.5.-]
- mutA (SCAB_23031): putative methylmalonyl-CoA mutase small subunit MutA (MCM) [K01847; EC 5.4.99.2]
- mutB (SCAB_23041): putative Methylmalonyl-CoA mutase large subunit MutB (MCM) [K01847; EC 5.4.99.2]
- metH (SCAB_73321): putative methionine synthase [K00548; EC 2.1.1.13]
